Organism: Ancylobacter novellus DSM 506. Proteins placed by automatic annotation (unreviewed entries).

Sub-pathway: sn-glycerol 3-phosphate from glycerol
Step 1 of 1: glycerol kinase (EC 2.7.1.30). Genes: glpK (Snov_3379, D7A991)
  glycerol + ATP = sn-glycerol 3-phosphate + ADP + H(+) [RHEA:21644]

Pathway: glycerol degradation via glycerol kinase pathway (polyol metabolism) in Ancylobacter novellus DSM 506.
